Organism: Rhynchosporium secalis. Proteins placed by automatic annotation (unreviewed entries).

Sub-pathway: GMP from XMP (L-Gln route)
Step 1 of 1: GMP synthase (glutamine-hydrolyzing) (EC 6.3.5.2). Genes: RSE6_05740 (A0A1E1M8K7)
  XMP + L-glutamine + ATP + H2O = GMP + L-glutamate + AMP + diphosphate + 2 H(+) [RHEA:11680]

Pathway: GMP biosynthesis (purine metabolism) in Rhynchosporium secalis.
